Organism: Hymenobacter swuensis DY53. Proteins placed by automatic annotation (unreviewed entries).

Sub-pathway: sirohydrochlorin from precorrin-2
Step 1 of 1: precorrin-2 dehydrogenase (EC 1.3.1.76). Genes: Hsw_1640 (W8F644)
  precorrin-2 + NAD(+) = sirohydrochlorin + NADH + 2 H(+) [RHEA:15613]

Pathway: siroheme biosynthesis (porphyrin-containing compound metabolism) in Hymenobacter swuensis DY53.
